A KEGG organism pathway
Organism: Neisseria brasiliensis (Prokaryotes > Bacteria > Betaproteobacteria > Neisseria)
The steps and any description are KEGG's general ones. This genome's genes are matched to them by orthology.

## Reactions
  1D-myo-Inositol 3-phosphate => myo-Inositol. 1D-myo-Inositol 3-phosphate + H2O <=> myo-Inositol + Orthophosphate (R01187, EC 3.1.3.25). Catalysed by myo-inositol-1(or 4)-monophosphatase: GJV52_07295, GJV52_10790.
  Inositol 1-phosphate => myo-Inositol. Inositol 1-phosphate + H2O <=> myo-Inositol + Orthophosphate (R01185, EC 3.1.3.25). Catalysed by myo-inositol-1(or 4)-monophosphatase: GJV52_07295, GJV52_10790.
  Glycerone phosphate => D-Glyceraldehyde 3-phosphate. D-Glyceraldehyde 3-phosphate <=> Glycerone phosphate (R01015, EC 5.3.1.1). Catalysed by triosephosphate isomerase (TIM): GJV52_07075.
  myo-Inositol 4-phosphate => myo-Inositol. myo-Inositol 4-phosphate + H2O <=> myo-Inositol + Orthophosphate (R01186, EC 3.1.3.25). Catalysed by myo-inositol-1(or 4)-monophosphatase: GJV52_07295, GJV52_10790.

This pathway is Inositol phosphate metabolism - Neisseria brasiliensis.
KEGG pathway nbl00562
Class: Metabolism > Carbohydrate metabolism
